Cyanoamino acid metabolism - Aeromicrobium erythreum
KEGG pathway aer00460
Organism: Aeromicrobium erythreum (Prokaryotes > Bacteria > Actinomycetota > Aeromicrobium)
Genes are placed on KEGG's reference pathway by orthology. The organism may not use every step.
Class: Metabolism > Metabolism of other amino acids

## Reactions
* 3-Cyano-L-alanine => gamma-Glutamyl-beta-cyanoalanine. 3-Cyano-L-alanine + L-Glutamate <=> gamma-Glutamyl-beta-cyanoalanine + H2O (R03970, EC 2.3.2.2). Catalysed by gamma-glutamyltranspeptidase / glutathione hydrolase: AERYTH_12725, AERYTH_02515.
* 3-Aminopropiononitrile => gamma-Glutamyl-beta-aminopropiononitrile. 3-Aminopropiononitrile + L-Glutamate <=> gamma-Glutamyl-beta-aminopropiononitrile + H2O (R03971, EC 2.3.2.2). Catalysed by gamma-glutamyltranspeptidase / glutathione hydrolase: AERYTH_12725, AERYTH_02515.
* Dhurrin => (S)-4-Hydroxymandelonitrile. Dhurrin + H2O <=> (S)-4-Hydroxymandelonitrile + beta-D-Glucose (R10035, EC 3.2.1.21). Catalysed by beta-glucosidase: AERYTH_15870.
* Glycine <=> L-Serine. 5,10-Methylenetetrahydrofolate + Glycine + H2O <=> Tetrahydrofolate + L-Serine (R00945, EC 2.1.2.1). Catalysed by glycine hydroxymethyltransferase: AERYTH_00220.
* Prunasin => Mandelonitrile. Prunasin + H2O <=> Mandelonitrile + D-Glucose (R02558, EC 3.2.1.21). Catalysed by beta-glucosidase: AERYTH_15870.
* Amygdalin => Prunasin. Prunasin + D-Glucose <=> Amygdalin + H2O (R02985, EC 3.2.1.21). Catalysed by beta-glucosidase: AERYTH_15870.
* Lotaustralin => (2R)-2-Hydroxy-2-methylbutanenitrile. Lotaustralin + H2O <=> (2R)-2-Hydroxy-2-methylbutanenitrile + beta-D-Glucose (R10039, EC 3.2.1.21). Catalysed by beta-glucosidase: AERYTH_15870.
* Linamarin => Acetone cyanohydrin. Linamarin + H2O <=> Acetone cyanohydrin + beta-D-Glucose (R10040, EC 3.2.1.21). Catalysed by beta-glucosidase: AERYTH_15870.
